# Pseudomonas sp. Z1-6

Carbohydrate-active enzymes of this genome, by CAZy family (locus or protein name [GenBank protein]).
Taxonomy ID: 2817407
Lineage: cellular organisms; Bacteria; Pseudomonadati; Pseudomonadota; Gammaproteobacteria; Pseudomonadales; Pseudomonadaceae; Pseudomonas; unclassified Pseudomonas
Glycoside Hydrolases (GH) in 29 proteins; GlycosylTransferases (GT) in 39 proteins; Polysaccharide Lyases (PL) in 4 proteins; Carbohydrate Esterases (CE) in 4 proteins; Carbohydrate-Binding Modules (CBM) in 9 proteins

GH1 (1): J3Q08_14700 [XXE25214.1]
GH3 (2): J3Q08_08955 (NagZ) [XXE25157.1]; J3Q08_06320 (BglX) [XXE23937.1]
GH13 (7): J3Q08_09705 (TreS) [XXE24565.1]; J3Q08_09700 [XXE24564.1]; J3Q08_13595 (TreS) [XXE20577.1]; J3Q08_12585 [XXE20385.1]; J3Q08_04770 (TreC) [XXE23644.1]; J3Q08_13295 [XXE20520.1]; J3Q08_12590 [XXE20386.1]
GH15 (1): J3Q08_16560 [XXE21103.1]
GH19 (1): J3Q08_05490 [XXE23782.1]
GH23 (4): J3Q08_08100 [XXE24260.1]; J3Q08_08890 [XXE24409.1]; J3Q08_23960 [XXE22456.1]; J3Q08_19700 (MltF) [XXE21674.1]
GH23+CBM50+CBM50 (1): J3Q08_10885 [XXE24788.1]
GH37 (1): J3Q08_13345 (TreA) [XXE20530.1]
GH73 (1): J3Q08_07340 (FlgJ) [XXE25137.1]
GH77 (1): J3Q08_13290 (MalQ) [XXE20519.1]
GH102 (1): J3Q08_23350 [XXE22340.1]
GH103 (2): J3Q08_03165 [XXE23348.1]; J3Q08_21730 (MltB) [XXE22037.1]
GH186 (2): J3Q08_01870 [XXE23105.1]; J3Q08_04915 [XXE23672.1]
GT1 (1): J3Q08_14100 [XXE20660.1]
GT2 (8): J3Q08_01875 (MdoH) [XXE23106.1]; J3Q08_15990 [XXE21001.1]; J3Q08_02185 [XXE23166.1]; J3Q08_07990 [XXE24241.1]; J3Q08_19870 (Alg8) [XXE25256.1]; J3Q08_15995 [XXE21002.1]; J3Q08_07395 [XXE24132.1]; J3Q08_00725 (PgaC) [XXE22887.1]
GT2+GT2 (1): J3Q08_07355 [XXE24124.1]
GT4 (9): J3Q08_02365 [XXE23200.1]; J3Q08_02405 [XXE23208.1]; J3Q08_07935 [XXE24232.1]; J3Q08_07915 [XXE24228.1]; J3Q08_02390 [XXE23205.1]; J3Q08_20575 [XXE21830.1]; J3Q08_14710 [XXE20762.1]; J3Q08_19295 [XXE21598.1]; J3Q08_15980 [XXE20999.1]
GT5 (1): J3Q08_13280 (GlgA) [XXE20517.1]
GT9 (2): J3Q08_02355 (WaaF) [XXE23198.1]; J3Q08_02360 (WaaC) [XXE23199.1]
GT19 (1): J3Q08_05295 (LpxB) [XXE23747.1]
GT28 (1): J3Q08_20030 (MurG) [XXE21733.1]
GT30 (1): J3Q08_02460 (WaaA) [XXE23218.1]
GT35 (1): J3Q08_01730 [XXE23078.1]
GT44 (1): J3Q08_03055 [XXE23326.1]
GT51 (3): J3Q08_02025 [XXE23136.1]; J3Q08_23645 (MtgA) [XXE22398.1]; J3Q08_03960 (MrcB) [XXE23497.1]
GT73 (1): J3Q08_05485 [XXE23781.1]
GT104 (1): J3Q08_08190 (EarP) [XXE24277.1]
GT119 (2): J3Q08_21735 (RodA) [XXE25280.1]; J3Q08_20035 (FtsW) [XXE25261.1]
GT121 (1): J3Q08_02415 [XXE23209.1]
GT122 (1): J3Q08_07910 [XXE24227.1]
GTnc (3): J3Q08_11905 [XXE24970.1]; J3Q08_07410 (PseG) [XXE24134.1]; J3Q08_02400 [XXE23207.1]
PL5 (1): J3Q08_19900 [XXE21710.1]
PL7 (3): J3Q08_23275 [XXE22325.1]; J3Q08_23280 [XXE22326.1]; J3Q08_14765 [XXE20770.1]
CE4 (1): J3Q08_07020 (PuuE) [XXE24066.1]
CE4+GH153 (1): J3Q08_00720 (PgaB) [XXE22886.1]
CE9 (1): J3Q08_19670 (NagA) [XXE21668.1]
CE11 (1): J3Q08_20000 [XXE21727.1]
CBM48+GH13 (3): J3Q08_09710 (GlgB) [XXE24566.1]; J3Q08_13305 (GlgX) [XXE20522.1]; J3Q08_13285 (TreZ) [XXE20518.1]
CBM50 (5): J3Q08_14360 [XXE20705.1]; J3Q08_01340 (LysM) [XXE23004.1]; J3Q08_05380 [XXE23763.1]; J3Q08_02610 [XXE25099.1]; J3Q08_25180 [XXE22687.1]